Photosynthesis > photophosphorylation > photosystem II > photosynthetic acclimation > regulatory phosphorylation
Arabidopsis thaliana, MapMan bin assignment (PLAZA 5.0)

Identifier: 1.1.1.5.1
Parent bin: Photosynthesis > photophosphorylation > photosystem II > photosynthetic acclimation
Child terms with annotated genes: Photosynthesis > photophosphorylation > photosystem II > photosynthetic acclimation > regulatory phosphorylation > protein kinase (STN7) (1); Photosynthesis > photophosphorylation > photosystem II > photosynthetic acclimation > regulatory phosphorylation > protein kinase (STN8) (1); Photosynthesis > photophosphorylation > photosystem II > photosynthetic acclimation > regulatory phosphorylation > phosphatase (PPH1/TAP38) (1); Photosynthesis > photophosphorylation > photosystem II > photosynthetic acclimation > regulatory phosphorylation > phosphatase (PBCP) (1)

Photosynthesis > photophosphorylation > photosystem II > photosynthetic acclimation > regulatory phosphorylation > protein kinase (STN7) (1):
- STN7 (Serine/Threonine kinase domain protein)

Photosynthesis > photophosphorylation > photosystem II > photosynthetic acclimation > regulatory phosphorylation > protein kinase (STN8) (1):
STN8

Photosynthesis > photophosphorylation > photosystem II > photosynthetic acclimation > regulatory phosphorylation > phosphatase (PPH1/TAP38) (1):
- TAP38 (thylakoid-associated phosphatase 38)

Photosynthesis > photophosphorylation > photosystem II > photosynthetic acclimation > regulatory phosphorylation > phosphatase (PBCP) (1):
- PBCP (Protein phosphatase 2C family protein)
